Protein export - Nonlabens ulvanivorans
KEGG pathway nul03060
Organism: Nonlabens ulvanivorans (Prokaryotes > Bacteria > Bacteroidota > Nonlabens)
Derived from the reference map by orthology, which does not show that the pathway is active here.
Only part of this genome's gene assignments is listed here.
Class: Genetic Information Processing > Folding, sorting and degradation

Genes:
secA (R1T42_01570): preprotein translocase subunit SecA [K03070; EC 7.4.2.8]
secE (R1T42_14305): preprotein translocase subunit SecE [K03073]
secG (R1T42_09345): preprotein translocase subunit SecG [K03075]
secY (R1T42_08310): preprotein translocase subunit SecY [K03076]
lepB (R1T42_04885): signal peptidase I [K03100; EC 3.4.21.89]
R1T42_13265: lipoprotein signal peptidase [K03101; EC 3.4.23.36]
ffh (R1T42_07810): signal recognition particle protein [K03106; EC 3.6.5.4]
ftsY (R1T42_01235): fused signal recognition particle receptor [K03110]
tatC (R1T42_01590): sec-independent protein translocase protein TatC [K03118]
yajC (R1T42_00630): preprotein translocase subunit YajC [K03210]
yidC (R1T42_06255): YidC/Oxa1 family membrane protein insertase [K03217]
secDF (R1T42_00255): SecD/SecF fusion protein [K12257]
